Riboflavin biosynthesis in Saccharomonospora cyanea NA-134

Class: Cofactor biosynthesis. Proteins placed by automatic annotation (unreviewed entries).

Sub-pathway: 2-hydroxy-3-oxobutyl phosphate from D-ribulose 5-phosphate
Step 1 of 1: 3,4-dihydroxy-2-butanone-4-phosphate synthase (EC 4.1.99.12); GTP cyclohydrolase II (EC 3.5.4.25). Genes: ribBA (SaccyDRAFT_1937, H5XJR5)
  D-ribulose 5-phosphate = (2S)-2-hydroxy-3-oxobutyl phosphate + formate + H(+) [RHEA:18457]
  GTP + 4 H2O = 2,5-diamino-6-hydroxy-4-(5-phosphoribosylamino)-pyrimidine + formate + 2 phosphate + 3 H(+) [RHEA:23704]

Sub-pathway: 5-amino-6-(D-ribitylamino)uracil from GTP
Step 2 of 4: diaminohydroxyphosphoribosylaminopyrimidine deaminase (EC 3.5.4.26); 5-amino-6-(5-phosphoribosylamino)uracil reductase (EC 1.1.1.193). Genes: SaccyDRAFT_1935 (H5XJR3)
  2,5-diamino-6-hydroxy-4-(5-phosphoribosylamino)-pyrimidine + H2O + H(+) = 5-amino-6-(5-phospho-D-ribosylamino)uracil + NH4(+) [RHEA:21868]
  5-amino-6-(5-phospho-D-ribitylamino)uracil + NADP(+) = 5-amino-6-(5-phospho-D-ribosylamino)uracil + NADPH + H(+) [RHEA:17845]

Sub-pathway: riboflavin from 2-hydroxy-3-oxobutyl phosphate and 5-amino-6-(D-ribitylamino)uracil
Step 1 of 2: 6,7-dimethyl-8-ribityllumazine synthase (EC 2.5.1.78). Genes: ribH (SaccyDRAFT_1938, H5XJR6)
  (2S)-2-hydroxy-3-oxobutyl phosphate + 5-amino-6-(D-ribitylamino)uracil = 6,7-dimethyl-8-(1-D-ribityl)lumazine + phosphate + 2 H2O + H(+) [RHEA:26152]
